MapMan bin: Protein biosynthesis > translation elongation > eEF2 mRNA-translocation factor activity
Species: Brachypodium distachyon
Database: MapMan bin assignment (PLAZA 5.0)
Identifier: 17.5.2
Parent bin: Protein biosynthesis > translation elongation
Child terms with annotated genes: Protein biosynthesis > translation elongation > eEF2 mRNA-translocation factor activity > mRNA-translocation factor (eEF2) (4); Protein biosynthesis > translation elongation > eEF2 mRNA-translocation factor activity > regulatory eEF2 diphthamide-modification (9)

Protein biosynthesis > translation elongation > eEF2 mRNA-translocation factor activity > mRNA-translocation factor (eEF2) (4):
- LOC100827163 (elongation factor 2)
- LOC100828009 (elongation factor 2)
- LOC100836272 (elongation factor 2)
- LOC106865398 (elongation factor 2)

Protein biosynthesis > translation elongation > eEF2 mRNA-translocation factor activity > regulatory eEF2 diphthamide-modification (9):
Bradi4g32267 LOC100834032 LOC100838496 LOC100846135 LOC100837924 LOC100825689 LOC100836424 LOC100829197 Bradi1g06360
